One subsystem of Gut microbiome atlas model msp_0783, a genome-scale metabolic model of unclassified Clostridiales 4 (metagenomic species pangenome msp_0783): 5 reactions.
The model file names no subsystems; reactions are grouped by the subsystem or pathway that their identifiers have in BiGG, VMH, KEGG or MetaCyc, so a group may be only a fragment of its pathway.

- ATP + Pyridoxal → ADP + Pyridoxal phosphate in the cytosol. ATP:pyridoxal 5'-phosphotransferase (EC 2.7.1.35), no gene assigned.
- ATP + Pyridoxol → ADP + Pyridoxine phosphate in the cytosol. ATP:pyridoxal 5'-phosphotransferase (EC 2.7.1.35), no gene assigned.
- ATP + PM → ADP + Pyridoxamine phosphate in the cytosol. ATP:pyridoxal 5'-phosphotransferase (EC 2.7.1.35), no gene assigned.
- 2-Oxoglutarate + 4-(Phosphonooxy)-threonine ⇌ L-Glutamate + 2-Oxo-3-hydroxy-4-phosphobutanoate in the cytosol. O-Phospho-4-hydroxy-L-threonine:2-oxoglutarate aminotransferase (EC 2.6.1.52), no gene assigned.
- H2O + 4-(Phosphonooxy)-threonine → Phosphate + H+ + 4-Hydroxy-L-threonine in the cytosol. O-Phospho-4-hydroxy-L-threonine phospho-lyase (adding water) (EC 4.2.3.1), no gene assigned.

Subsystem: Vitamin B6 metabolism